MapMan bin: Cellular respiration > oxidative phosphorylation > NADH dehydrogenase complex > non-core modules > beta subcomplex > component NDUFB8
Species: Medicago truncatula
Database: MapMan bin assignment (PLAZA 5.0)
Identifier: 2.4.1.4.2.6
Parent bin: Cellular respiration > oxidative phosphorylation > NADH dehydrogenase complex > non-core modules > beta subcomplex

Genes assigned to this bin (1):
- Medtr4g101140
